Fatty acid elongation in Bipolaris sorokiniana (part 1 of 2)
Subsystem of Bipolaris_sorokiniana_carvefungi (JorgeAEP/JorgeEspejel_MasterThesis), a genome-scale metabolic model of Bipolaris sorokiniana. It holds 185 reactions and 6 genes.
The model file names no subsystems; reactions are grouped by the subsystem or pathway that their identifiers have in BiGG, VMH, KEGG or MetaCyc, so a group may be only a fragment of its pathway.

- 3-oxo-hexacosanoyl-CoA(4-) + H+ + NADPH(4-) => (S)-3-hydroxyhexacosanoyl-CoA + NADP(3-) in the endoplasmic reticulum. 3-hydroxyacyl-CoA dehydrogenase (1.1.1.35|1.1.1.211) (EC 2.3.1.16), encoded by XP_007695740.1 or XP_007703124.1 or XP_007700971.1 or XP_007701764.1. KEGG R01778.
- (S)-3-hydroxyhexacosanoyl-CoA => H2O + (2E)-hexacosenoyl-CoA in the endoplasmic reticulum. enoyl-CoA hydratase (4.2.1.17|4.2.1.74) (EC 1.1.1.35, 2.3.1.16), encoded by XP_007695740.1 or XP_007703124.1 or XP_007700971.1 or XP_007701764.1. KEGG R02685.
- 3-oxo-docosanoyl-CoA(4-) + H+ + NADPH(4-) => (3S)-3-hydroxy-docosanoyl-CoA(4-) + NADP(3-) in the endoplasmic reticulum. 3-hydroxyacyl-CoA dehydrogenase (1.1.1.35|1.1.1.211) (EC 2.3.1.16), encoded by XP_007695740.1 or XP_007703124.1 or XP_007700971.1 or XP_007701764.1. KEGG R01778.
- (3S)-3-hydroxy-docosanoyl-CoA(4-) => (2E)-docosenoyl-CoA + H2O in the endoplasmic reticulum. enoyl-CoA hydratase (4.2.1.17|4.2.1.74), encoded by XP_007703474.1. KEGG R02685.
- 3-oxo-tetracosanoyl-CoA + H+ + NADPH(4-) => (R)-3-hydroxy-tetracosanoyl-CoA + NADP(3-) in the endoplasmic reticulum. 3-hydroxyacyl-CoA dehydrogenase (1.1.1.35|1.1.1.211) (EC 2.3.1.16), encoded by XP_007695740.1 or XP_007703124.1 or XP_007700971.1 or XP_007701764.1. KEGG R01778.
- (R)-3-hydroxy-tetracosanoyl-CoA => H2O + (2E)-tetracosenoyl-CoA in the endoplasmic reticulum. enoyl-CoA hydratase (4.2.1.17|4.2.1.74), encoded by XP_007703474.1. KEGG R02685.
- 3-oxo-icosanoyl-CoA(4-) + H+ + NADPH(4-) => (R)-3-hydroxy-icosanoyl-CoA(4-) + NADP(3-) in the endoplasmic reticulum. 3-hydroxyacyl-CoA dehydrogenase (1.1.1.35|1.1.1.211) (EC 2.3.1.16), encoded by XP_007695740.1 or XP_007703124.1 or XP_007700971.1 or XP_007701764.1. KEGG R01778.
- (R)-3-hydroxy-icosanoyl-CoA(4-) => (2E)-icosenoyl-CoA + H2O in the endoplasmic reticulum. enoyl-CoA hydratase (4.2.1.17|4.2.1.74) (EC 1.1.1.35, 2.3.1.16), encoded by XP_007695740.1 or XP_007703124.1 or XP_007700971.1 or XP_007701764.1. KEGG R02685.
- (2E,9Z)-hexadecadienoyl-CoA + H2O => (R)-3-hydroxy-(9Z)-hexadecenoyl-CoA in the mitochondrion. enoyl-CoA hydratase (4.2.1.17|4.2.1.74) (EC 1.1.1.35, 2.3.1.16), encoded by XP_007695740.1 or XP_007703124.1 or XP_007700971.1 or XP_007701764.1. KEGG R02685.
- (R)-3-hydroxy-(9Z)-hexadecenoyl-CoA + NAD(1-) => 3-oxo-(9Z)-palmitoleoyl-CoA + H+ + NADH(2-) in the mitochondrion. 3-hydroxyacyl-CoA dehydrogenase (1.1.1.35|1.1.1.211) (EC 2.3.1.16), encoded by XP_007695740.1 or XP_007703124.1 or XP_007700971.1 or XP_007701764.1. KEGG R01778.
- 3-oxo-(9Z)-palmitoleoyl-CoA + coenzyme A(4-) + 2 H+ => (7Z)-tetradecenoyl-CoA + acetyl-CoA(4-) in the mitochondrion. 3-ketoacyl-CoA thiolase (2.3.1.16), encoded by XP_007695740.1 or XP_007703124.1 or XP_007700971.1 or XP_007701764.1. KEGG R00391.
- 3-oxo-(4E)-undecenoyl-CoA + coenzyme A(4-) <=> acetyl-CoA(4-) + (2E)-nonenoyl-CoA + 2 H+ in the mitochondrion. 3-ketoacyl-CoA thiolase (2.3.1.16), encoded by XP_007695740.1 or XP_007703124.1 or XP_007700971.1 or XP_007701764.1. KEGG R00391.
- (2E)-nonenoyl-CoA + H2O => (R)-3-hydroxy-nonanoyl-CoA in the mitochondrion. enoyl-CoA hydratase (4.2.1.17|4.2.1.74) (EC 1.1.1.35, 2.3.1.16), encoded by XP_007695740.1 or XP_007703124.1 or XP_007700971.1 or XP_007701764.1. KEGG R02685.
- (R)-3-hydroxy-nonanoyl-CoA + NAD(1-) => 3-oxo-nonanoyl-CoA + NADH(2-) + H+ in the mitochondrion. 3-hydroxyacyl-CoA dehydrogenase (1.1.1.35|1.1.1.211) (EC 2.3.1.16), encoded by XP_007695740.1 or XP_007703124.1 or XP_007700971.1 or XP_007701764.1. KEGG R01778.
- 3-oxo-nonanoyl-CoA + coenzyme A(4-) => acetyl-CoA(4-) + heptanoyl-CoA in the mitochondrion. 3-ketoacyl-CoA thiolase (2.3.1.16), encoded by XP_007695740.1 or XP_007703124.1 or XP_007700971.1 or XP_007701764.1. KEGG R00391.
- (2E,9Z)-hexadecadienoyl-CoA + H2O => (R)-3-hydroxy-(9Z)-hexadecenoyl-CoA in the peroxisome. enoyl-CoA hydratase (4.2.1.17|4.2.1.74) (EC 1.1.1.35, 2.3.1.16), encoded by XP_007695740.1 or XP_007703124.1 or XP_007700971.1 or XP_007701764.1. KEGG R02685.
- (R)-3-hydroxy-(9Z)-hexadecenoyl-CoA + NAD(1-) => 3-oxo-(9Z)-palmitoleoyl-CoA + H+ + NADH(2-) in the peroxisome. 3-hydroxyacyl-CoA dehydrogenase (1.1.1.35|1.1.1.211) (EC 2.3.1.16), encoded by XP_007695740.1 or XP_007703124.1 or XP_007700971.1 or XP_007701764.1. KEGG R01778.
- 3-oxo-(9Z)-palmitoleoyl-CoA + coenzyme A(4-) + 2 H+ => (7Z)-tetradecenoyl-CoA + acetyl-CoA(4-) in the peroxisome. 3-ketoacyl-CoA thiolase (2.3.1.16), encoded by XP_007695740.1 or XP_007703124.1 or XP_007700971.1 or XP_007701764.1. KEGG R00391.
- (2E,7Z)-tetradecadienoyl-CoA + H2O => (R)-3-hydroxy-(7Z)-tetradecenoyl-CoA in the mitochondrion. enoyl-CoA hydratase (4.2.1.17|4.2.1.74) (EC 1.1.1.35, 2.3.1.16), encoded by XP_007695740.1 or XP_007703124.1 or XP_007700971.1 or XP_007701764.1. KEGG R02685.
- (R)-3-hydroxy-(7Z)-tetradecenoyl-CoA + NAD(1-) => 3-oxo-(7Z)-tetradecenoyl-CoA + H+ + NADH(2-) in the mitochondrion. 3-hydroxyacyl-CoA dehydrogenase (1.1.1.35|1.1.1.211) (EC 2.3.1.16), encoded by XP_007695740.1 or XP_007703124.1 or XP_007700971.1 or XP_007701764.1. KEGG R01778.
- 3-oxo-(7Z)-tetradecenoyl-CoA + coenzyme A(4-) => acetyl-CoA(4-) + (5Z)-dodecenoyl-CoA in the mitochondrion. 3-ketoacyl-CoA thiolase (2.3.1.16), encoded by XP_007695740.1 or XP_007703124.1 or XP_007700971.1 or XP_007701764.1. KEGG R00391.
- (2E,7Z)-tetradecadienoyl-CoA + H2O => (R)-3-hydroxy-(7Z)-tetradecenoyl-CoA in the peroxisome. enoyl-CoA hydratase (4.2.1.17|4.2.1.74) (EC 1.1.1.35, 2.3.1.16), encoded by XP_007695740.1 or XP_007703124.1 or XP_007700971.1 or XP_007701764.1. KEGG R02685.
- (R)-3-hydroxy-(7Z)-tetradecenoyl-CoA + NAD(1-) => 3-oxo-(7Z)-tetradecenoyl-CoA + H+ + NADH(2-) in the peroxisome. 3-hydroxyacyl-CoA dehydrogenase (1.1.1.35|1.1.1.211) (EC 2.3.1.16), encoded by XP_007695740.1 or XP_007703124.1 or XP_007700971.1 or XP_007701764.1. KEGG R01778.
- 3-oxo-(7Z)-tetradecenoyl-CoA + coenzyme A(4-) => (5Z)-dodecenoyl-CoA + acetyl-CoA(4-) in the peroxisome. 3-ketoacyl-CoA thiolase (2.3.1.16), encoded by XP_007695740.1 or XP_007703124.1 or XP_007700971.1 or XP_007701764.1. KEGG R00391.
- (2E,5Z)-dodecadienoyl-CoA + H2O => (R)-3-hydroxy-(5Z)-dodecenoyl-CoA in the mitochondrion. enoyl-CoA hydratase (4.2.1.17|4.2.1.74) (EC 1.1.1.35, 2.3.1.16), encoded by XP_007695740.1 or XP_007703124.1 or XP_007700971.1 or XP_007701764.1. KEGG R02685.
- (R)-3-hydroxy-(5Z)-dodecenoyl-CoA + NAD(1-) => 3-oxo-(5Z)-dodecenoyl-CoA + H+ + NADH(2-) in the mitochondrion. 3-hydroxyacyl-CoA dehydrogenase (1.1.1.35|1.1.1.211) (EC 2.3.1.16), encoded by XP_007695740.1 or XP_007703124.1 or XP_007700971.1 or XP_007701764.1. KEGG R01778.
- 3-oxo-(5Z)-dodecenoyl-CoA + coenzyme A(4-) => acetyl-CoA(4-) + (3Z)-decenoyl-CoA in the mitochondrion. 3-ketoacyl-CoA thiolase (2.3.1.16), encoded by XP_007695740.1 or XP_007703124.1 or XP_007700971.1 or XP_007701764.1. KEGG R00391.
- (2E,5Z)-dodecadienoyl-CoA + H2O => (R)-3-hydroxy-(5Z)-dodecenoyl-CoA in the peroxisome. enoyl-CoA hydratase (4.2.1.17|4.2.1.74) (EC 1.1.1.35, 2.3.1.16), encoded by XP_007695740.1 or XP_007703124.1 or XP_007700971.1 or XP_007701764.1. KEGG R02685.
- (R)-3-hydroxy-(5Z)-dodecenoyl-CoA + NAD(1-) => 3-oxo-(5Z)-dodecenoyl-CoA + H+ + NADH(2-) in the peroxisome. 3-hydroxyacyl-CoA dehydrogenase (1.1.1.35|1.1.1.211) (EC 2.3.1.16), encoded by XP_007695740.1 or XP_007703124.1 or XP_007700971.1 or XP_007701764.1. KEGG R01778.
- 3-oxo-(5Z)-dodecenoyl-CoA + coenzyme A(4-) => acetyl-CoA(4-) + (3Z)-decenoyl-CoA in the peroxisome. 3-ketoacyl-CoA thiolase (2.3.1.16), encoded by XP_007695740.1 or XP_007703124.1 or XP_007700971.1 or XP_007701764.1. KEGG R00391.
- (2E,9Z,12Z,15Z)-alpha-linolenoyl-CoA + H2O + 2 H+ => (R)-3-hydroxy-(9Z,12Z,15Z)-alpha-Linolenoyl-CoA in the mitochondrion. enoyl-CoA hydratase (4.2.1.17|4.2.1.74) (EC 1.1.1.35, 2.3.1.16), encoded by XP_007695740.1 or XP_007703124.1 or XP_007700971.1 or XP_007701764.1. KEGG R02685.
- (R)-3-hydroxy-(9Z,12Z,15Z)-alpha-Linolenoyl-CoA + NAD(1-) => 3-oxo-(9Z,12Z,15Z)-alpha-Linolenoyl-CoA + H+ + NADH(2-) in the mitochondrion. 3-hydroxyacyl-CoA dehydrogenase (1.1.1.35|1.1.1.211) (EC 2.3.1.16), encoded by XP_007695740.1 or XP_007703124.1 or XP_007700971.1 or XP_007701764.1. KEGG R01778.
- 3-oxo-(9Z,12Z,15Z)-alpha-Linolenoyl-CoA + coenzyme A(4-) => (7Z,10Z,13Z)-hexadecatrienoyl-CoA + acetyl-CoA(4-) in the mitochondrion. 3-ketoacyl-CoA thiolase (2.3.1.16), encoded by XP_007695740.1 or XP_007703124.1 or XP_007700971.1 or XP_007701764.1. KEGG R00391.
- (2E,7Z,10Z,13Z)-hexadecatetraenoyl-CoA + H2O => (R)-3-hydroxy-(7Z,10Z,13Z)-hexadecatrienoyl-CoA in the mitochondrion. enoyl-CoA hydratase (4.2.1.17|4.2.1.74) (EC 1.1.1.35, 2.3.1.16), encoded by XP_007695740.1 or XP_007703124.1 or XP_007700971.1 or XP_007701764.1. KEGG R02685.
- (R)-3-hydroxy-(7Z,10Z,13Z)-hexadecatrienoyl-CoA + NAD(1-) => 3-oxo-(7Z,10Z,13Z)-hexadecatrienoyl-CoA + H+ + NADH(2-) in the mitochondrion. 3-hydroxyacyl-CoA dehydrogenase (1.1.1.35|1.1.1.211) (EC 2.3.1.16), encoded by XP_007695740.1 or XP_007703124.1 or XP_007700971.1 or XP_007701764.1. KEGG R01778.
- 3-oxo-(7Z,10Z,13Z)-hexadecatrienoyl-CoA + coenzyme A(4-) => (5Z,8Z,11Z)-tetradecatrienoyl-CoA + acetyl-CoA(4-) in the mitochondrion. 3-ketoacyl-CoA thiolase (2.3.1.16), encoded by XP_007695740.1 or XP_007703124.1 or XP_007700971.1 or XP_007701764.1. KEGG R00391.
- (2E,6Z,9Z)-dodecatrienoyl-CoA + H2O => (R)-3-hydroxy-(6Z,9Z)-dodecadienoyl-CoA in the mitochondrion. enoyl-CoA hydratase (4.2.1.17|4.2.1.74) (EC 1.1.1.35, 2.3.1.16), encoded by XP_007695740.1 or XP_007703124.1 or XP_007700971.1 or XP_007701764.1. KEGG R02685.
- (R)-3-hydroxy-(6Z,9Z)-dodecadienoyl-CoA + NAD(1-) + H+ => 3-oxo-(6Z,9Z)-dodecadienoyl-CoA + NADH(2-) in the mitochondrion. 3-hydroxyacyl-CoA dehydrogenase (1.1.1.35|1.1.1.211) (EC 2.3.1.16), encoded by XP_007695740.1 or XP_007703124.1 or XP_007700971.1 or XP_007701764.1. KEGG R01778.
- 3-oxo-(6Z,9Z)-dodecadienoyl-CoA + coenzyme A(4-) => acetyl-CoA(4-) + (4Z,7Z)-decadienoyl-CoA in the mitochondrion. 3-ketoacyl-CoA thiolase (2.3.1.16), encoded by XP_007695740.1 or XP_007703124.1 or XP_007700971.1 or XP_007701764.1. KEGG R00391.
- (2E,7Z)-decadienoyl-CoA + H2O => (R)-3-hydroxy-(7Z)-decenoyl-CoA in the mitochondrion. enoyl-CoA hydratase (4.2.1.17|4.2.1.74) (EC 1.1.1.35, 2.3.1.16), encoded by XP_007695740.1 or XP_007703124.1 or XP_007700971.1 or XP_007701764.1. KEGG R02685.
- (R)-3-hydroxy-(7Z)-decenoyl-CoA + NAD(1-) => 3-oxo-(7Z)-decenoyl-CoA + H+ + NADH(2-) in the mitochondrion. 3-hydroxyacyl-CoA dehydrogenase (1.1.1.35|1.1.1.211) (EC 2.3.1.16), encoded by XP_007695740.1 or XP_007703124.1 or XP_007700971.1 or XP_007701764.1. KEGG R01778.
- 3-oxo-(7Z)-decenoyl-CoA + coenzyme A(4-) => acetyl-CoA(4-) + (5Z)-octenoyl-CoA + 2 H+ in the mitochondrion. 3-ketoacyl-CoA thiolase (2.3.1.16), encoded by XP_007695740.1 or XP_007703124.1 or XP_007700971.1 or XP_007701764.1. KEGG R00391.
- (2E,5Z,8Z,11Z)-tetradecatetraenoyl-CoA + H2O => (R)-3-hydroxy-(5Z,8Z,11Z)-tetradecatrienoyl-CoA in the mitochondrion. enoyl-CoA hydratase (4.2.1.17|4.2.1.74) (EC 1.1.1.35, 2.3.1.16), encoded by XP_007695740.1 or XP_007703124.1 or XP_007700971.1 or XP_007701764.1. KEGG R02685.
- (R)-3-hydroxy-(5Z,8Z,11Z)-tetradecatrienoyl-CoA + NAD(1-) => 3-oxo-(5Z,8Z,11Z)-tetradecatrienoyl-CoA + NADH(2-) in the mitochondrion. 3-hydroxyacyl-CoA dehydrogenase (1.1.1.35|1.1.1.211) (EC 2.3.1.16), encoded by XP_007695740.1 or XP_007703124.1 or XP_007700971.1 or XP_007701764.1. KEGG R01778.
- 3-oxo-(5Z,8Z,11Z)-tetradecatrienoyl-CoA + coenzyme A(4-) => acetyl-CoA(4-) + (3Z,6Z,9Z)-dodecatrienoyl-CoA in the mitochondrion. 3-ketoacyl-CoA thiolase (2.3.1.16), encoded by XP_007695740.1 or XP_007703124.1 or XP_007700971.1 or XP_007701764.1. KEGG R00391.
- (2E,5Z)-octadienoyl-CoA + H2O + 2 H+ => (R)-3-hydroxy-(5Z)-octenoyl-CoA in the mitochondrion. enoyl-CoA hydratase (4.2.1.17|4.2.1.74) (EC 1.1.1.35, 2.3.1.16), encoded by XP_007695740.1 or XP_007703124.1 or XP_007700971.1 or XP_007701764.1. KEGG R02685.
- (R)-3-hydroxy-(5Z)-octenoyl-CoA + NAD(1-) => 3-oxo-(5Z)-octenoyl-CoA + 3 H+ + NADH(2-) in the mitochondrion. 3-hydroxyacyl-CoA dehydrogenase (1.1.1.35|1.1.1.211) (EC 2.3.1.16), encoded by XP_007695740.1 or XP_007703124.1 or XP_007700971.1 or XP_007701764.1. KEGG R01778.
- 3-oxo-(5Z)-octenoyl-CoA + coenzyme A(4-) => acetyl-CoA(4-) + (3Z)-hexenoyl-CoA in the mitochondrion. 3-ketoacyl-CoA thiolase (2.3.1.16), encoded by XP_007695740.1 or XP_007703124.1 or XP_007700971.1 or XP_007701764.1. KEGG R00391.
- H2O + (2E)-hexacosenoyl-CoA => (R)-3-hydroxy-hexacosanoyl-CoA in the peroxisome. enoyl-CoA hydratase (4.2.1.17|4.2.1.74) (EC 1.1.1.35, 2.3.1.16), encoded by XP_007695740.1 or XP_007703124.1 or XP_007700971.1 or XP_007701764.1. KEGG R02685.
- (R)-3-hydroxy-hexacosanoyl-CoA + NAD(1-) => 3-oxo-hexacosanoyl-CoA(4-) + H+ + NADH(2-) in the peroxisome. 3-hydroxyacyl-CoA dehydrogenase (1.1.1.35|1.1.1.211) (EC 2.3.1.16), encoded by XP_007695740.1 or XP_007703124.1 or XP_007700971.1 or XP_007701764.1. KEGG R01778.
- 3-oxo-hexacosanoyl-CoA(4-) + coenzyme A(4-) => acetyl-CoA(4-) + tetracosanoyl-CoA in the peroxisome. 3-ketoacyl-CoA thiolase (2.3.1.16), encoded by XP_007695740.1 or XP_007703124.1 or XP_007700971.1 or XP_007701764.1. KEGG R00391.
- (2E)-crotonoyl-CoA + H2O => (R)-3-hydroxy-butanoyl-CoA in the peroxisome. enoyl-CoA hydratase (4.2.1.17|4.2.1.74) (EC 1.1.1.35, 2.3.1.16), encoded by XP_007695740.1 or XP_007703124.1 or XP_007700971.1 or XP_007701764.1. KEGG R02685.
- (2E)-icosenoyl-CoA + H2O => (R)-3-hydroxy-icosanoyl-CoA(4-) in the peroxisome. enoyl-CoA hydratase (4.2.1.17|4.2.1.74) (EC 1.1.1.35, 2.3.1.16), encoded by XP_007695740.1 or XP_007703124.1 or XP_007700971.1 or XP_007701764.1. KEGG R02685.
- (R)-3-hydroxy-icosanoyl-CoA(4-) + NAD(1-) => 3-oxo-icosanoyl-CoA(4-) + H+ + NADH(2-) in the peroxisome. 3-hydroxyacyl-CoA dehydrogenase (1.1.1.35|1.1.1.211) (EC 2.3.1.16), encoded by XP_007695740.1 or XP_007703124.1 or XP_007700971.1 or XP_007701764.1. KEGG R01778.
- 3-oxo-icosanoyl-CoA(4-) + coenzyme A(4-) => acetyl-CoA(4-) + stearoyl-CoA(4-) in the peroxisome. 3-ketoacyl-CoA thiolase (2.3.1.16), encoded by XP_007695740.1 or XP_007703124.1 or XP_007700971.1 or XP_007701764.1. KEGG R00391.
- (2E)-hexenoyl-CoA + H2O => (R)-3-hydroxy-hexanoyl-CoA in the mitochondrion. enoyl-CoA hydratase (4.2.1.17|4.2.1.74) (EC 1.1.1.35, 2.3.1.16), encoded by XP_007695740.1 or XP_007703124.1 or XP_007700971.1 or XP_007701764.1. KEGG R02685.
- (R)-3-hydroxy-hexanoyl-CoA + NAD(1-) => 3-oxo-hexanoyl-CoA + H+ + NADH(2-) in the mitochondrion. 3-hydroxyacyl-CoA dehydrogenase (1.1.1.35|1.1.1.211) (EC 2.3.1.16), encoded by XP_007695740.1 or XP_007703124.1 or XP_007700971.1 or XP_007701764.1. KEGG R01778.
- 3-oxo-hexanoyl-CoA + coenzyme A(4-) => acetyl-CoA(4-) + butyryl-CoA(4-) in the mitochondrion. 3-ketoacyl-CoA thiolase (2.3.1.16), encoded by XP_007695740.1 or XP_007703124.1 or XP_007700971.1 or XP_007701764.1. KEGG R00391.
- (2E)-hexenoyl-CoA + H2O => (R)-3-hydroxy-hexanoyl-CoA in the peroxisome. enoyl-CoA hydratase (4.2.1.17|4.2.1.74) (EC 1.1.1.35, 2.3.1.16), encoded by XP_007695740.1 or XP_007703124.1 or XP_007700971.1 or XP_007701764.1. KEGG R02685.
- (R)-3-hydroxy-hexanoyl-CoA + NAD(1-) => 3-oxo-hexanoyl-CoA + H+ + NADH(2-) in the peroxisome. 3-hydroxyacyl-CoA dehydrogenase (1.1.1.35|1.1.1.211) (EC 2.3.1.16), encoded by XP_007695740.1 or XP_007703124.1 or XP_007700971.1 or XP_007701764.1. KEGG R01778.
- 3-oxo-hexanoyl-CoA + coenzyme A(4-) => acetyl-CoA(4-) + butyryl-CoA(4-) in the peroxisome. 3-ketoacyl-CoA thiolase (2.3.1.16), encoded by XP_007695740.1 or XP_007703124.1 or XP_007700971.1 or XP_007701764.1. KEGG R00391.
- (2E)-octenoyl-CoA + H2O + 2 H+ => (R)-3-hydroxy-octanoyl-CoA in the mitochondrion. enoyl-CoA hydratase (4.2.1.17|4.2.1.74) (EC 1.1.1.35, 2.3.1.16), encoded by XP_007695740.1 or XP_007703124.1 or XP_007700971.1 or XP_007701764.1. KEGG R02685.
- (R)-3-hydroxy-octanoyl-CoA + NAD(1-) => 3-oxo-octanoyl-CoA + 3 H+ + NADH(2-) in the mitochondrion. 3-hydroxyacyl-CoA dehydrogenase (1.1.1.35|1.1.1.211) (EC 2.3.1.16), encoded by XP_007695740.1 or XP_007703124.1 or XP_007700971.1 or XP_007701764.1. KEGG R01778.
- 3-oxo-octanoyl-CoA + coenzyme A(4-) => acetyl-CoA(4-) + hexanoyl-CoA(4-) in the mitochondrion. 3-ketoacyl-CoA thiolase (2.3.1.16), encoded by XP_007695740.1 or XP_007703124.1 or XP_007700971.1 or XP_007701764.1. KEGG R00391.
- H2O + (2E)-octenoyl-CoA + 2 H+ => (R)-3-hydroxy-octanoyl-CoA in the peroxisome. enoyl-CoA hydratase (4.2.1.17|4.2.1.74) (EC 1.1.1.35, 2.3.1.16), encoded by XP_007695740.1 or XP_007703124.1 or XP_007700971.1 or XP_007701764.1. KEGG R02685.
- (R)-3-hydroxy-octanoyl-CoA + NAD(1-) => 3-oxo-octanoyl-CoA + 3 H+ + NADH(2-) in the peroxisome. 3-hydroxyacyl-CoA dehydrogenase (1.1.1.35|1.1.1.211) (EC 2.3.1.16), encoded by XP_007695740.1 or XP_007703124.1 or XP_007700971.1 or XP_007701764.1. KEGG R01778.
- 3-oxo-octanoyl-CoA + coenzyme A(4-) => acetyl-CoA(4-) + hexanoyl-CoA(4-) in the peroxisome. 3-ketoacyl-CoA thiolase (2.3.1.16), encoded by XP_007695740.1 or XP_007703124.1 or XP_007700971.1 or XP_007701764.1. KEGG R00391.
- (2E)-decenoyl-CoA + H2O => (R)-3-hydroxy-decanoyl-CoA in the mitochondrion. enoyl-CoA hydratase (4.2.1.17|4.2.1.74) (EC 1.1.1.35, 2.3.1.16), encoded by XP_007695740.1 or XP_007703124.1 or XP_007700971.1 or XP_007701764.1. KEGG R02685.
- (R)-3-hydroxy-decanoyl-CoA + NAD(1-) => 3-oxo-decanoyl-CoA + H+ + NADH(2-) in the mitochondrion. 3-hydroxyacyl-CoA dehydrogenase (1.1.1.35|1.1.1.211) (EC 2.3.1.16), encoded by XP_007695740.1 or XP_007703124.1 or XP_007700971.1 or XP_007701764.1. KEGG R01778.
- 3-oxo-decanoyl-CoA + coenzyme A(4-) => acetyl-CoA(4-) + octanoyl-CoA(4-) in the mitochondrion. 3-ketoacyl-CoA thiolase (2.3.1.16), encoded by XP_007695740.1 or XP_007703124.1 or XP_007700971.1 or XP_007701764.1. KEGG R00391.
- (2E)-decenoyl-CoA + H2O => (R)-3-hydroxy-decanoyl-CoA in the peroxisome. enoyl-CoA hydratase (4.2.1.17|4.2.1.74) (EC 1.1.1.35, 2.3.1.16), encoded by XP_007695740.1 or XP_007703124.1 or XP_007700971.1 or XP_007701764.1. KEGG R02685.
- (R)-3-hydroxy-decanoyl-CoA + NAD(1-) => 3-oxo-decanoyl-CoA + H+ + NADH(2-) in the peroxisome. 3-hydroxyacyl-CoA dehydrogenase (1.1.1.35|1.1.1.211) (EC 2.3.1.16), encoded by XP_007695740.1 or XP_007703124.1 or XP_007700971.1 or XP_007701764.1. KEGG R01778.
- 3-oxo-decanoyl-CoA + coenzyme A(4-) => acetyl-CoA(4-) + octanoyl-CoA(4-) in the peroxisome. 3-ketoacyl-CoA thiolase (2.3.1.16), encoded by XP_007695740.1 or XP_007703124.1 or XP_007700971.1 or XP_007701764.1. KEGG R00391.
- (2E)-dodecenoyl-CoA + H2O + 2 H+ => (R)-3-hydroxy-lauroyl-CoA in the mitochondrion. enoyl-CoA hydratase (4.2.1.17|4.2.1.74) (EC 1.1.1.35, 2.3.1.16), encoded by XP_007695740.1 or XP_007703124.1 or XP_007700971.1 or XP_007701764.1. KEGG R02685.
- (R)-3-hydroxy-lauroyl-CoA + NAD(1-) => 3-oxo-lauroyl-CoA + H+ + NADH(2-) in the mitochondrion. 3-hydroxyacyl-CoA dehydrogenase (1.1.1.35|1.1.1.211) (EC 2.3.1.16), encoded by XP_007695740.1 or XP_007703124.1 or XP_007700971.1 or XP_007701764.1. KEGG R01778.
- 3-oxo-lauroyl-CoA + coenzyme A(4-) => acetyl-CoA(4-) + decanoyl-CoA in the mitochondrion. 3-ketoacyl-CoA thiolase (2.3.1.16), encoded by XP_007695740.1 or XP_007703124.1 or XP_007700971.1 or XP_007701764.1. KEGG R00391.
- (2E)-dodecenoyl-CoA + H2O + 2 H+ => (R)-3-hydroxy-lauroyl-CoA in the peroxisome. enoyl-CoA hydratase (4.2.1.17|4.2.1.74) (EC 1.1.1.35, 2.3.1.16), encoded by XP_007695740.1 or XP_007703124.1 or XP_007700971.1 or XP_007701764.1. KEGG R02685.
- (R)-3-hydroxy-lauroyl-CoA + NAD(1-) => 3-oxo-lauroyl-CoA + H+ + NADH(2-) in the peroxisome. 3-hydroxyacyl-CoA dehydrogenase (1.1.1.35|1.1.1.211) (EC 2.3.1.16), encoded by XP_007695740.1 or XP_007703124.1 or XP_007700971.1 or XP_007701764.1. KEGG R01778.
- 3-oxo-lauroyl-CoA + coenzyme A(4-) => acetyl-CoA(4-) + decanoyl-CoA in the peroxisome. 3-ketoacyl-CoA thiolase (2.3.1.16), encoded by XP_007695740.1 or XP_007703124.1 or XP_007700971.1 or XP_007701764.1. KEGG R00391.
- H2O + (2E)-tetradecenoyl-CoA => (S)-3-hydroxytetradecanoyl-CoA in the mitochondrion. enoyl-CoA hydratase (4.2.1.17|4.2.1.74) (EC 1.1.1.35, 2.3.1.16), encoded by XP_007695740.1 or XP_007703124.1 or XP_007700971.1 or XP_007701764.1. KEGG R02685.
- (S)-3-hydroxytetradecanoyl-CoA + NAD(1-) => 3-oxo-tetradecanoyl-CoA + H+ + NADH(2-) in the mitochondrion. 3-hydroxyacyl-CoA dehydrogenase (1.1.1.35|1.1.1.211) (EC 2.3.1.16), encoded by XP_007695740.1 or XP_007703124.1 or XP_007700971.1 or XP_007701764.1. KEGG R01778.
- 3-oxo-tetradecanoyl-CoA + coenzyme A(4-) + 2 H+ => acetyl-CoA(4-) + dodecanoyl-CoA in the mitochondrion. 3-ketoacyl-CoA thiolase (2.3.1.16), encoded by XP_007695740.1 or XP_007703124.1 or XP_007700971.1 or XP_007701764.1. KEGG R00391.
- H2O + (2E)-tetradecenoyl-CoA => (S)-3-hydroxytetradecanoyl-CoA in the peroxisome. enoyl-CoA hydratase (4.2.1.17|4.2.1.74) (EC 1.1.1.35, 2.3.1.16), encoded by XP_007695740.1 or XP_007703124.1 or XP_007700971.1 or XP_007701764.1. KEGG R02685.
- (S)-3-hydroxytetradecanoyl-CoA + NAD(1-) => 3-oxo-tetradecanoyl-CoA + H+ + NADH(2-) in the peroxisome. 3-hydroxyacyl-CoA dehydrogenase (1.1.1.35|1.1.1.211) (EC 2.3.1.16), encoded by XP_007695740.1 or XP_007703124.1 or XP_007700971.1 or XP_007701764.1. KEGG R01778.
- 3-oxo-tetradecanoyl-CoA + coenzyme A(4-) + 2 H+ => acetyl-CoA(4-) + dodecanoyl-CoA in the peroxisome. 3-ketoacyl-CoA thiolase (2.3.1.16), encoded by XP_007695740.1 or XP_007703124.1 or XP_007700971.1 or XP_007701764.1. KEGG R00391.
- (2E)-hexadecenoyl-CoA + H2O => (R)-3-hydroxy-palmitoyl-CoA in the mitochondrion. enoyl-CoA hydratase (4.2.1.17|4.2.1.74) (EC 1.1.1.35, 2.3.1.16), encoded by XP_007695740.1 or XP_007703124.1 or XP_007700971.1 or XP_007701764.1. KEGG R02685.
- (R)-3-hydroxy-palmitoyl-CoA + NAD(1-) => 3-oxo-palmitoyl-CoA + H+ + NADH(2-) in the mitochondrion. 3-hydroxyacyl-CoA dehydrogenase (1.1.1.35|1.1.1.211) (EC 2.3.1.16), encoded by XP_007695740.1 or XP_007703124.1 or XP_007700971.1 or XP_007701764.1. KEGG R01778.
- 3-oxo-palmitoyl-CoA + coenzyme A(4-) => acetyl-CoA(4-) + myristoyl-CoA(4-) in the mitochondrion. 3-ketoacyl-CoA thiolase (2.3.1.16), encoded by XP_007695740.1 or XP_007703124.1 or XP_007700971.1 or XP_007701764.1. KEGG R00391.
- H2O + (2E)-hexadecenoyl-CoA => (R)-3-hydroxy-palmitoyl-CoA in the peroxisome. enoyl-CoA hydratase (4.2.1.17|4.2.1.74) (EC 1.1.1.35, 2.3.1.16), encoded by XP_007695740.1 or XP_007703124.1 or XP_007700971.1 or XP_007701764.1. KEGG R02685.
- (R)-3-hydroxy-palmitoyl-CoA + NAD(1-) => 3-oxo-palmitoyl-CoA + H+ + NADH(2-) in the peroxisome. 3-hydroxyacyl-CoA dehydrogenase (1.1.1.35|1.1.1.211) (EC 2.3.1.16), encoded by XP_007695740.1 or XP_007703124.1 or XP_007700971.1 or XP_007701764.1. KEGG R01778.
- 3-oxo-palmitoyl-CoA + coenzyme A(4-) => acetyl-CoA(4-) + myristoyl-CoA(4-) in the peroxisome. 3-ketoacyl-CoA thiolase (2.3.1.16), encoded by XP_007695740.1 or XP_007703124.1 or XP_007700971.1 or XP_007701764.1. KEGG R00391.
- H2O + (2E)-octadecenoyl-CoA => (R)-3-hydroxy-stearoyl-CoA in the mitochondrion. enoyl-CoA hydratase (4.2.1.17|4.2.1.74) (EC 1.1.1.35, 2.3.1.16), encoded by XP_007695740.1 or XP_007703124.1 or XP_007700971.1 or XP_007701764.1. KEGG R02685.